Glycerophospholipid metabolism in Clostridium pasteurianum DSM 525 = ATCC 6013

Class: Membrane lipid metabolism. Proteins placed by automatic annotation (unreviewed entries).

Member: glycerol-3-phosphate dehydrogenase [NAD(P)(+)] (EC 1.1.1.94); glycerol-3-phosphate dehydrogenase (NAD(+)) (EC 1.1.1.8). Genes: gpsA (CLPA_c21140, A0A0H3J3Z3)
  sn-glycerol 3-phosphate + NAD(+) = dihydroxyacetone phosphate + NADH + H(+) [RHEA:11092]
  sn-glycerol 3-phosphate + NADP(+) = dihydroxyacetone phosphate + NADPH + H(+) [RHEA:11096]
